RNA polymerase in Atribacter laminatus RT761

Genome GCF_015775515.1 (Other_Bacteria); 7 of 16 orthologous groups present.

- RpoA, DNA-directed RNA polymerase, alpha subunit/40 kD subunit (COG0202): RT761_RS12965 (WP_218111840.1, 336 aa)
- RpoB, DNA-directed RNA polymerase, beta subunit/140 kD subunit (COG0085): RT761_RS13140 (WP_218111874.1, 1244 aa)
- RpoC, DNA-directed RNA polymerase, beta' subunit/160 kD subunit (COG0086): RT761_RS13135 (WP_218111873.1, 1678 aa)
- RpoD, DNA-directed RNA polymerase, sigma subunit (sigma70/sigma32) (COG0568): RT761_RS07985 (WP_246465119.1, 368 aa)
- RpoE, DNA-directed RNA polymerase specialized sigma subunit, sigma24 family (COG1595): RT761_RS02000 (WP_218112429.1, 199 aa), RT761_RS03885 (WP_218112772.1, 192 aa), RT761_RS07725 (WP_218110851.1, 202 aa)
- RpoZ, DNA-directed RNA polymerase, subunit K/omega (COG1758): RT761_RS00515 (WP_218112144.1, 64 aa)
- FliA, DNA-directed RNA polymerase specialized sigma subunit (COG1191): RT761_RS03855 (WP_218112766.1, 260 aa)
Not found in this genome: RpoE (COG3343), RpoEps (COG5503), RpoF (COG1460), RpoN (COG1508), RPB5 (COG2012), RPB7 (COG1095), RPB9 (COG1594), RPB11 (COG1761), RPC10 (COG1996)
